Isopentenyl diphosphate biosynthesis via DXP pathway in Mahella australiensis 50-1 BON

Class: Isoprenoid biosynthesis. Proteins placed by automatic annotation (unreviewed entries).

Sub-pathway: isopentenyl diphosphate from 1-deoxy-D-xylulose 5-phosphate
Step 1 of 6: 1-deoxy-D-xylulose-5-phosphate reductoisomerase (EC 1.1.1.267). Genes: dxr (Mahau_1907, F4A1N3)
  2-C-methyl-D-erythritol 4-phosphate + NADP(+) = 1-deoxy-D-xylulose 5-phosphate + NADPH + H(+) [RHEA:13717]
Step 3 of 6: 4-(cytidine 5'-diphospho)-2-C-methyl-D-erythritol kinase (EC 2.7.1.148). Genes: ispE (Mahau_2082, F4A2I8)
  4-CDP-2-C-methyl-D-erythritol + ATP = 4-CDP-2-C-methyl-D-erythritol 2-phosphate + ADP + H(+) [RHEA:18437]
Step 4 of 6: 2-C-methyl-D-erythritol 2,4-cyclodiphosphate synthase (EC 4.6.1.12); 2-C-methyl-D-erythritol 4-phosphate cytidylyltransferase (EC 2.7.7.60). Genes: ispDF (Mahau_1522, F3ZYH0)
  4-CDP-2-C-methyl-D-erythritol 2-phosphate = 2-C-methyl-D-erythritol 2,4-cyclic diphosphate + CMP [RHEA:23864]
  2-C-methyl-D-erythritol 4-phosphate + CTP + H(+) = 4-CDP-2-C-methyl-D-erythritol + diphosphate [RHEA:13429]
Step 5 of 6: (E)-4-hydroxy-3-methylbut-2-enyl-diphosphate synthase (flavodoxin) (EC 1.17.7.3). Genes: ispG (Mahau_1905, F4A1N1)
  (2E)-4-hydroxy-3-methylbut-2-enyl diphosphate + oxidized [flavodoxin] + H2O + 2 H(+) = 2-C-methyl-D-erythritol 2,4-cyclic diphosphate + reduced [flavodoxin] [RHEA:43604]
Step 6 of 6: 4-hydroxy-3-methylbut-2-enyl diphosphate reductase (EC 1.17.7.4). Genes: ispH (Mahau_1670, F3ZZM5)
  dimethylallyl diphosphate + 2 oxidized [2Fe-2S]-[ferredoxin] + H2O = (2E)-4-hydroxy-3-methylbut-2-enyl diphosphate + 2 reduced [2Fe-2S]-[ferredoxin] + 2 H(+) [RHEA:24825]
  isopentenyl diphosphate + 2 oxidized [2Fe-2S]-[ferredoxin] + H2O = (2E)-4-hydroxy-3-methylbut-2-enyl diphosphate + 2 reduced [2Fe-2S]-[ferredoxin] + 2 H(+) [RHEA:24488]
